A KEGG organism pathway
Organism: Nonlabens tegetincola (Prokaryotes > Bacteria > Bacteroidota > Nonlabens)
Projected from a reference pathway through KEGG orthologs, so not all of it need apply to this organism.
Only part of this genome's gene assignments is listed here.

## Genes
- BST91_06470: isocitrate dehydrogenase (NADP(+)) [K00031; EC 1.1.1.42]
- BST91_08480: hydroxymethylglutaryl-CoA lyase [K01640; EC 4.1.3.4]
- BST91_04795: long-chain fatty acid--CoA ligase [K01897; EC 6.2.1.3]
- BST91_10070: superoxide dismutase [K04564; EC 1.15.1.1]

Name of this pathway: Peroxisome - Nonlabens tegetincola
KEGG pathway nsd04146
Class: Cellular Processes > Transport and catabolism
